A KEGG organism pathway
Organism: Burkholderia seminalis (Prokaryotes > Bacteria > Betaproteobacteria > Burkholderia)
Derived from the reference map by orthology, which does not show that the pathway is active here.

## Reactions
trans,trans-Farnesyl diphosphate => Presqualene diphosphate. 2 trans,trans-Farnesyl diphosphate <=> Diphosphate + Presqualene diphosphate (R00702, EC 2.5.1.21). Catalysed by farnesyl-diphosphate farnesyltransferase: WJ12_26785.
Presqualene diphosphate => Squalene. Presqualene diphosphate + NADPH + H+ <=> Diphosphate + Squalene + NADP+ (R02872, EC 2.5.1.21). Catalysed by farnesyl-diphosphate farnesyltransferase: WJ12_26785.

The pathway described above: Steroid biosynthesis - Burkholderia seminalis
KEGG pathway bsem00100
Class: Metabolism > Lipid metabolism
